# Helicobacter suis HS1

Carbohydrate-active enzymes of this genome, by CAZy family (locus or protein name [GenBank protein]).
Taxonomy ID: 710393
Lineage: cellular organisms; Bacteria; Pseudomonadati; Campylobacterota; Epsilonproteobacteria; Campylobacterales; Helicobacteraceae; Helicobacter; Helicobacter suis
Glycoside Hydrolases (GH) in 3 proteins; GlycosylTransferases (GT) in 35 proteins; Carbohydrate Esterases (CE) in 1 proteins; Carbohydrate-Binding Modules (CBM) in 1 proteins

GH23 (1): HSHS1_12040 [BDR28443.1]
GH23+CBM50 (1): HSHS1_05530 [BDR27792.1]
GH33 (1): HSHS1_10240 [BDR28263.1]
GT2 (3): HSHS1_14280 [BDR28667.1]; HSHS1_07230 [BDR27962.1]; HSHS1_14260 (fragment) [BDR28665.1]
GT4 (9): HSHS1_01990 (fragment) [BDR27438.1]; HSHS1_06580 [BDR27897.1]; HSHS1_06150 (fragment) [BDR27854.1]; HSHS1_14270 (fragment) [BDR28666.1]; HSHS1_06590 [BDR27898.1]; HSHS1_12390 (fragment) [BDR28478.1]; HSHS1_06600 [BDR27899.1]; HSHS1_08670 [BDR28106.1]; HSHS1_09180 [BDR28157.1]
GT8 (1): HSHS1_06610 (fragment) [BDR27900.1]
GT9 (7): HSHS1_08870 (fragment) [BDR28126.1]; HSHS1_06100 (fragment) [BDR27849.1]; HSHS1_04730 [BDR27712.1]; HSHS1_08650 (fragment) [BDR28104.1]; HSHS1_17170 [BDR28956.1]; HSHS1_08660 (fragment) [BDR28105.1]; HSHS1_12440 [BDR28483.1]
GT10 (1): HSHS1_11800 (fragment) [BDR28419.1]
GT19 (1): HSHS1_02140 (LpxB) [BDR27453.1]
GT25 (4): HSHS1_02040 (fragment) [BDR27443.1]; HSHS1_02020 [BDR27441.1]; HSHS1_02960 (fragment) [BDR27535.1]; HSHS1_11980 [BDR28437.1]
GT28 (1): HSHS1_04890 (MurG) [BDR27728.1]
GT30 (1): HSHS1_02620 [BDR27501.1]
GT51 (1): HSHS1_05150 [BDR27754.1]
GT119 (2): HSHS1_05010 (FtsW) [BDR27740.1]; HSHS1_16240 [BDR28863.1]
GT121 (1): HSHS1_11550 [BDR28394.1]
GTnc (3): HSHS1_02030 [BDR27442.1]; HSHS1_17350 [BDR28974.1]; HSHS1_15660 [BDR28805.1]
CE11 (1): HSHS1_00100 (LpxC) [BDR27249.1]